MapMan bin: RNA processing > pre-mRNA splicing > spliceosome assembly and disassembly > RNA helicase activities > RNA helicase (Prp28)
Species: Eragrostis curvula
Database: MapMan bin assignment (PLAZA 5.0)
Identifier: 16.2.7.1.3
Parent bin: RNA processing > pre-mRNA splicing > spliceosome assembly and disassembly > RNA helicase activities

Genes assigned to this bin (3):
- EJB05_03451
- EJB05_03567
- EJB05_04939
